1,6-anhydro-N-acetylmuramate degradation in Amycolatopsis pretoriensis

Class: Amino-sugar metabolism. Proteins placed by automatic annotation (unreviewed entries).

Member: anhydro-N-acetylmuramic acid kinase (EC 2.7.1.170). Genes: anmK (SAMN05421837_108221, A0A1H5RBE1)
  1,6-anhydro-N-acetyl-beta-muramate + ATP + H2O = N-acetyl-D-muramate 6-phosphate + ADP + H(+) [RHEA:24952]
